Lipid metabolism > sphingolipid biosynthesis > ceramide synthase (LOH)
Lonicera japonica, MapMan bin assignment (PLAZA 5.0)

Identifier: 5.4.6
Parent bin: Lipid metabolism > sphingolipid biosynthesis

Genes assigned to this bin (6):
Lj3A1024T76, Lj9A436T75, Lj6A771T74, Lj9C358T2, Lj6A771G64, Lj5A209G71
